Organism: Listeria kieliensis. Proteins placed by automatic annotation (unreviewed entries).

Sub-pathway: (S)-dihydroorotate from bicarbonate
Step 1 of 3: carbamoyl-phosphate synthase (glutamine-hydrolyzing) (EC 6.3.5.5); glutaminase (EC 3.5.1.2). Genes: carA (UR08_02860, A0A3D8TUD6)
  hydrogencarbonate + L-glutamine + 2 ATP + H2O = carbamoyl phosphate + L-glutamate + 2 ADP + phosphate + 2 H(+) [RHEA:18633]
  L-glutamine + H2O = L-glutamate + NH4(+) [RHEA:15889]
Step 1 of 3: carbamoyl-phosphate synthase (glutamine-hydrolyzing) (EC 6.3.5.5); carbamoyl-phosphate synthase (ammonia) (EC 6.3.4.16). Genes: carB (UR08_02865, A0A3D8TU03)
  hydrogencarbonate + L-glutamine + 2 ATP + H2O = carbamoyl phosphate + L-glutamate + 2 ADP + phosphate + 2 H(+) [RHEA:18633]
  hydrogencarbonate + NH4(+) + 2 ATP = carbamoyl phosphate + 2 ADP + phosphate + 2 H(+) [RHEA:18029]
Step 2 of 3: aspartate carbamoyltransferase (EC 2.1.3.2). Genes: pyrB (UR08_02850, A0A3D8TU21)
  carbamoyl phosphate + L-aspartate = N-carbamoyl-L-aspartate + phosphate + H(+) [RHEA:20013]
Step 3 of 3: dihydroorotase (EC 3.5.2.3). Genes: pyrC (UR08_02855, A0A3D8TU25)
  (S)-dihydroorotate + H2O = N-carbamoyl-L-aspartate + H(+) [RHEA:24296]

Sub-pathway: orotate from (S)-dihydroorotate (NAD(+) route)
Step 1 of 1: dihydroorotate dehydrogenase (NAD(+)) (EC 1.3.1.14). Genes: pyrD (UR08_02875, A0A3D8TUB4)
  (S)-dihydroorotate + NAD(+) = orotate + NADH + H(+) [RHEA:13513]
  (S)-dihydroorotate + A = orotate + AH2 [RHEA:18073]

Sub-pathway: UMP from orotate
Step 1 of 2: orotate phosphoribosyltransferase (EC 2.4.2.10). Genes: pyrE (UR08_02885, A0A3D8TTQ7)
  orotidine 5'-phosphate + diphosphate = orotate + 5-phospho-alpha-D-ribose 1-diphosphate [RHEA:10380]
Step 2 of 2: orotidine-5'-phosphate decarboxylase (EC 4.1.1.23). Genes: pyrF (UR08_02880, A0A3D8TVR8)
  orotidine 5'-phosphate + H(+) = UMP + CO2 [RHEA:11596]

Not placed at a step:
Other members. Genes: pyrK (UR08_02870, A0A3D8TWL5)

Pathway: UMP biosynthesis via de novo pathway (pyrimidine metabolism) in Listeria kieliensis.
